MapMan bin: Cell cycle organisation > organellar DNA replication > RNA primer removal
Species: Vaccinium macrocarpon
Database: MapMan bin assignment (PLAZA 5.0)
Identifier: 13.5.6
Parent bin: Cell cycle organisation > organellar DNA replication
Child terms with annotated genes: Cell cycle organisation > organellar DNA replication > RNA primer removal > plastidial RNA exonuclease (1)

Cell cycle organisation > organellar DNA replication > RNA primer removal > plastidial RNA exonuclease (1):
vmacro12496
